Chorismate biosynthesis in Palleronia sediminis

Class: Metabolic intermediate biosynthesis. Proteins placed by automatic annotation (unreviewed entries).

Sub-pathway: chorismate from D-erythrose 4-phosphate and phosphoenolpyruvate
Step 2 of 7: 3-dehydroquinate synthase (EC 4.2.3.4). Genes: aroB (E2L08_02535, A0A4R6AHZ3)
  7-phospho-2-dehydro-3-deoxy-D-arabino-heptonate = 3-dehydroquinate + phosphate [RHEA:21968]
Step 3 of 7: 3-dehydroquinate dehydratase (EC 4.2.1.10). Genes: aroQ (E2L08_02290, A0A4R6ANI8)
  3-dehydroquinate = 3-dehydroshikimate + H2O [RHEA:21096]
Step 4 of 7: shikimate dehydrogenase (NADP(+)) (EC 1.1.1.25). Genes: aroE (E2L08_11530, A0A4R6A631)
  shikimate + NADP(+) = 3-dehydroshikimate + NADPH + H(+) [RHEA:17737]
Step 5 of 7: shikimate kinase (EC 2.7.1.71). Genes: aroK (E2L08_02530, A0A4V6PPA5)
  shikimate + ATP = 3-phosphoshikimate + ADP + H(+) [RHEA:13121]
Step 6 of 7: 3-phosphoshikimate 1-carboxyvinyltransferase (EC 2.5.1.19). Genes: aroA (E2L08_03790, A0A4R6AJ93)
  3-phosphoshikimate + phosphoenolpyruvate = 5-O-(1-carboxyvinyl)-3-phosphoshikimate + phosphate [RHEA:21256]
Step 7 of 7: chorismate synthase (EC 4.2.3.5). Genes: aroC (E2L08_11020, A0A4R6A478)
  5-O-(1-carboxyvinyl)-3-phosphoshikimate = chorismate + phosphate [RHEA:21020]
